# Purine metabolism - Chryseobacterium lactis
KEGG pathway clac00230
Organism: Chryseobacterium lactis (Prokaryotes > Bacteria > Bacteroidota > Chryseobacterium)
The steps and any description are KEGG's general ones. This genome's genes are matched to them by orthology.
Class: Metabolism > Nucleotide metabolism

De novo purine biosynthesis, PRPP + glutamine => IMP (module M00048, complete in this genome)
(1) 5-Phospho-alpha-D-ribose 1-diphosphate + L-Glutamine => 5-Phosphoribosylamine. 5-Phosphoribosylamine + Diphosphate + L-Glutamate <=> L-Glutamine + 5-Phospho-alpha-D-ribose 1-diphosphate + H2O (R01072, EC 2.4.2.14). Catalysed by amidophosphoribosyltransferase: EG342_17535.
(2) 5-Phosphoribosylamine => 5'-Phosphoribosylglycinamide. ATP + 5-Phosphoribosylamine + Glycine <=> ADP + Orthophosphate + 5'-Phosphoribosylglycinamide (R04144, EC 6.3.4.13). Catalysed by phosphoribosylamine---glycine ligase: purD (EG342_14605).
(3) 5'-Phosphoribosylglycinamide => 5'-Phosphoribosyl-N-formylglycinamide. 10-Formyltetrahydrofolate + 5'-Phosphoribosylglycinamide <=> Tetrahydrofolate + 5'-Phosphoribosyl-N-formylglycinamide (R04325, EC 2.1.2.2). Catalysed by phosphoribosylglycinamide formyltransferase 1: purN (EG342_14595).
(4) 5'-Phosphoribosyl-N-formylglycinamide => 2-(Formamido)-N1-(5'-phosphoribosyl)acetamidine. ATP + 5'-Phosphoribosyl-N-formylglycinamide + L-Glutamine + H2O <=> ADP + Orthophosphate + 2-(Formamido)-N1-(5'-phosphoribosyl)acetamidine + L-Glutamate (R04463, EC 6.3.5.3). Catalysed by phosphoribosylformylglycinamidine synthase: EG342_21285.
(5) 2-(Formamido)-N1-(5'-phosphoribosyl)acetamidine => Aminoimidazole ribotide. ATP + 2-(Formamido)-N1-(5'-phosphoribosyl)acetamidine <=> ADP + Orthophosphate + Aminoimidazole ribotide (R04208, EC 6.3.3.1). Catalysed by phosphoribosylformylglycinamidine cyclo-ligase: EG342_14590.
(6) Aminoimidazole ribotide => 5-Carboxyamino-1-(5-phospho-D-ribosyl)imidazole. ATP + Aminoimidazole ribotide + HCO3- <=> ADP + Orthophosphate + 5-Carboxyamino-1-(5-phospho-D-ribosyl)imidazole (R07404, EC 6.3.4.18). Catalysed by 5-(carboxyamino)imidazole ribonucleotide synthase: EG342_23610.
(7) 5-Carboxyamino-1-(5-phospho-D-ribosyl)imidazole <=> 1-(5-Phospho-D-ribosyl)-5-amino-4-imidazolecarboxylate (R07405, EC 5.4.99.18). Catalysed by 5-(carboxyamino)imidazole ribonucleotide mutase: purE (EG342_23570).
(8) 1-(5-Phospho-D-ribosyl)-5-amino-4-imidazolecarboxylate <=> 1-(5'-Phosphoribosyl)-5-amino-4-(N-succinocarboxamide)-imidazole. ATP + 1-(5-Phospho-D-ribosyl)-5-amino-4-imidazolecarboxylate + L-Aspartate <=> ADP + Orthophosphate + 1-(5'-Phosphoribosyl)-5-amino-4-(N-succinocarboxamide)-imidazole (R04591, EC 6.3.2.6). Catalysed by phosphoribosylaminoimidazole-succinocarboxamide synthase: EG342_17530.
(9) 1-(5'-Phosphoribosyl)-5-amino-4-(N-succinocarboxamide)-imidazole <=> 1-(5'-Phosphoribosyl)-5-amino-4-imidazolecarboxamide. 1-(5'-Phosphoribosyl)-5-amino-4-(N-succinocarboxamide)-imidazole <=> Fumarate + 1-(5'-Phosphoribosyl)-5-amino-4-imidazolecarboxamide (R04559, EC 4.3.2.2). Catalysed by adenylosuccinate lyase: EG342_21300.
(10) 1-(5'-Phosphoribosyl)-5-amino-4-imidazolecarboxamide => 1-(5'-Phosphoribosyl)-5-formamido-4-imidazolecarboxamide. 10-Formyltetrahydrofolate + 1-(5'-Phosphoribosyl)-5-amino-4-imidazolecarboxamide <=> Tetrahydrofolate + 1-(5'-Phosphoribosyl)-5-formamido-4-imidazolecarboxamide (R04560, EC 2.1.2.3). Catalysed by phosphoribosylaminoimidazolecarboxamide formyltransferase / IMP cyclohydrolase: purH (EG342_14600).
(11) 1-(5'-Phosphoribosyl)-5-formamido-4-imidazolecarboxamide <=> IMP. IMP + H2O <=> 1-(5'-Phosphoribosyl)-5-formamido-4-imidazolecarboxamide (R01127, EC 3.5.4.10). Catalysed by phosphoribosylaminoimidazolecarboxamide formyltransferase / IMP cyclohydrolase: purH.

Guanine ribonucleotide biosynthesis, IMP => GDP,GTP (module M00050, complete in this genome)
(1) IMP => Xanthosine 5'-phosphate. IMP + NAD+ + H2O <=> Xanthosine 5'-phosphate + NADH + H+ (R01130, EC 1.1.1.205). Catalysed by IMP dehydrogenase: guaB (EG342_03155).
(2) Xanthosine 5'-phosphate => GMP. ATP + Xanthosine 5'-phosphate + Ammonia <=> AMP + Diphosphate + GMP (R01230, EC 6.3.5.2). Catalysed by GMP synthase (glutamine-hydrolysing): EG342_14610. Alternatively: ATP + Xanthosine 5'-phosphate + L-Glutamine + H2O <=> AMP + Diphosphate + GMP + L-Glutamate (R01231, EC 6.3.5.2). Catalysed by GMP synthase (glutamine-hydrolysing): EG342_14610.
(3) GMP <=> GDP. ATP + GMP <=> ADP + GDP (R00332, EC 2.7.4.8). Catalysed by guanylate kinase: EG342_01255.
(4) GDP <=> GTP. ATP + GDP <=> ADP + GTP (R00330, EC 2.7.4.6). Catalysed by nucleoside-diphosphate kinase: EG342_16150.

Adenine ribonucleotide biosynthesis, IMP => ADP,ATP (module M00049, complete in this genome)
(1) IMP => N6-(1,2-Dicarboxyethyl)-AMP. GTP + IMP + L-Aspartate <=> GDP + Orthophosphate + N6-(1,2-Dicarboxyethyl)-AMP (R01135, EC 6.3.4.4). Catalysed by adenylosuccinate synthase: EG342_02690, EG342_05270, EG342_12590.
(2) N6-(1,2-Dicarboxyethyl)-AMP => AMP. N6-(1,2-Dicarboxyethyl)-AMP <=> Fumarate + AMP (R01083, EC 4.3.2.2). Catalysed by adenylosuccinate lyase: EG342_21300.
(3) AMP <=> ADP. ATP + AMP <=> 2 ADP (R00127, EC 2.7.4.3). Catalysed by adenylate kinase: EG342_12560.
(4) ADP <=> ATP. ATP + NDP <=> ADP + Nucleoside triphosphate (R00331, EC 2.7.4.6). Catalysed by nucleoside-diphosphate kinase: EG342_16150.

Deoxyribonucleotide biosynthesis, ADP/GDP/CDP/UDP => dATP/dGTP/dCTP/dUTP (module M00053, complete in this genome)
(1) ADP => dADP. dADP + Thioredoxin disulfide + H2O <=> Thioredoxin + ADP (R02017, EC 1.17.4.1). Catalysed by ribonucleoside-diphosphate reductase alpha chain: EG342_00165; ribonucleoside-diphosphate reductase beta chain: EG342_00150.
(2) dADP <=> dATP. ATP + dADP <=> ADP + dATP (R01137, EC 2.7.4.6). Catalysed by nucleoside-diphosphate kinase: EG342_16150.
(3) New starting compound: GDP => dGDP. dGDP + Thioredoxin disulfide + H2O <=> GDP + Thioredoxin (R02019, EC 1.17.4.1). Catalysed by ribonucleoside-diphosphate reductase alpha chain: EG342_00165; ribonucleoside-diphosphate reductase beta chain: EG342_00150.
(4) dGDP <=> dGTP. ATP + dGDP <=> ADP + dGTP (R01857, EC 2.7.4.6). Catalysed by nucleoside-diphosphate kinase: EG342_16150.
(5) New starting compound: CDP => dCDP. dCDP + Thioredoxin disulfide + H2O <=> Thioredoxin + CDP (R02024, EC 1.17.4.1). Catalysed by ribonucleoside-diphosphate reductase alpha chain: EG342_00165; ribonucleoside-diphosphate reductase beta chain: EG342_00150.
(6) dCDP => dCTP. ATP + dCDP <=> ADP + dCTP (R02326, EC 2.7.4.6). Catalysed by nucleoside-diphosphate kinase: EG342_16150.
(7) New starting compound: UDP => dUDP. dUDP + Thioredoxin disulfide + H2O <=> Thioredoxin + UDP (R02018, EC 1.17.4.1). Catalysed by ribonucleoside-diphosphate reductase alpha chain: EG342_00165; ribonucleoside-diphosphate reductase beta chain: EG342_00150.
(8) dUDP => dUTP. ATP + dUDP <=> ADP + dUTP (R02331, EC 2.7.4.6). Catalysed by nucleoside-diphosphate kinase: EG342_16150.

Adenine ribonucleotide degradation, AMP => Urate (module M00958, partly present)
(1) AMP => IMP. Reaction R00181. No gene is listed for this step.
(2) IMP => Inosine. IMP + H2O <=> Inosine + Orthophosphate (R01126, EC 3.1.3.5). Catalysed by 5'-nucleotidase: EG342_01430, EG342_10625; 5'/3'-nucleotidase: surE (EG342_05470).
(3) From the substrate of step 1: AMP => Adenosine. AMP + H2O <=> Adenosine + Orthophosphate (R00183, EC 3.1.3.5). Catalysed by 5'-nucleotidase: EG342_01430, EG342_10625; 5'/3'-nucleotidase: surE.
(4) Adenosine => Inosine. Adenosine + H2O <=> Inosine + Ammonia (R01560, EC 3.5.4.4). Catalysed by adenosine deaminase CECR1: EG342_22070.
(5) Inosine <=> Hypoxanthine. Inosine + Orthophosphate <=> Hypoxanthine + alpha-D-Ribose 1-phosphate (R01863, EC 2.4.2.1). Catalysed by purine-nucleoside phosphorylase: EG342_02110; purine-nucleoside phosphorylase: deoD (EG342_10265).
(6) Hypoxanthine => Xanthine. Reaction R01768 or R01769. No gene is listed for this step.
(7) Xanthine => Urate. Reaction R02103 or R02107. No gene is listed for this step.

Guanine ribonucleotide degradation, GMP => Urate (module M00959, partly present)
(1) GMP => Guanosine. GMP + H2O <=> Guanosine + Orthophosphate (R01227, EC 3.1.3.5). Catalysed by 5'-nucleotidase: EG342_01430, EG342_10625; 5'/3'-nucleotidase: surE.
(2) Guanosine <=> Guanine. Guanosine + Orthophosphate <=> Guanine + alpha-D-Ribose 1-phosphate (R02147, EC 2.4.2.1). Catalysed by purine-nucleoside phosphorylase: EG342_02110; purine-nucleoside phosphorylase: deoD.
(3) Guanine => Xanthine. Reaction R01676. No gene is listed for this step.
(4) Xanthine => Urate. Reaction R02103 or R02107. No gene is listed for this step.

Further reactions
D-Ribose 5-phosphate => 5-Phospho-alpha-D-ribose 1-diphosphate. ATP + D-Ribose 5-phosphate <=> AMP + 5-Phospho-alpha-D-ribose 1-diphosphate (R01049, EC 2.7.6.1). Catalysed by ribose-phosphate pyrophosphokinase: EG342_06325.
1-(5'-Phosphoribosyl)-5-amino-4-imidazolecarboxamide <=> 5-Amino-4-imidazolecarboxyamide. 1-(5'-Phosphoribosyl)-5-amino-4-imidazolecarboxamide + Diphosphate <=> 5-Amino-4-imidazolecarboxyamide + 5-Phospho-alpha-D-ribose 1-diphosphate (R04378, EC 2.4.2.7). Catalysed by adenine phosphoribosyltransferase: EG342_06235.
Hypoxanthine => IMP. IMP + Diphosphate <=> Hypoxanthine + 5-Phospho-alpha-D-ribose 1-diphosphate (R01132, EC 2.4.2.8). Catalysed by hypoxanthine phosphoribosyltransferase: EG342_12565.
Adenine <=> Deoxyadenosine. Deoxyadenosine + Orthophosphate <=> Adenine + 2-Deoxy-D-ribose 1-phosphate (R02557, EC 2.4.2.1). Catalysed by purine-nucleoside phosphorylase: EG342_02110; purine-nucleoside phosphorylase: deoD.
Deoxyadenosine => dAMP. ATP + Deoxyadenosine <=> ADP + dAMP (R02089, EC 2.7.1.76). Catalysed by deoxyadenosine/deoxycytidine kinase: EG342_21400.
dAMP <=> dADP. ATP + dAMP <=> ADP + dADP (R01547, EC 2.7.4.3). Catalysed by adenylate kinase: EG342_12560.
dAMP <=> Deoxyadenosine. dAMP + H2O <=> Deoxyadenosine + Orthophosphate (R02088, EC 3.1.3.5). Catalysed by 5'-nucleotidase: EG342_01430, EG342_10625; 5'/3'-nucleotidase: surE.
Deoxyadenosine => Deoxyinosine. Deoxyadenosine + H2O <=> Deoxyinosine + Ammonia (R02556, EC 3.5.4.4). Catalysed by adenosine deaminase CECR1: EG342_22070.
Deoxyinosine <=> Hypoxanthine. Deoxyinosine + Orthophosphate <=> Hypoxanthine + 2-Deoxy-D-ribose 1-phosphate (R02748, EC 2.4.2.1). Catalysed by purine-nucleoside phosphorylase: EG342_02110; purine-nucleoside phosphorylase: deoD.
AMP <=> Adenine. AMP + Diphosphate <=> Adenine + 5-Phospho-alpha-D-ribose 1-diphosphate (R00190, EC 2.4.2.7). Catalysed by adenine phosphoribosyltransferase: EG342_06235.
Adenosine <=> Adenine. Adenosine + Orthophosphate <=> Adenine + alpha-D-Ribose 1-phosphate (R01561, EC 2.4.2.1). Catalysed by purine-nucleoside phosphorylase: EG342_02110; purine-nucleoside phosphorylase: deoD.
Xanthine => Xanthosine 5'-phosphate. Xanthosine 5'-phosphate + Diphosphate <=> Xanthine + 5-Phospho-alpha-D-ribose 1-diphosphate (R02142, EC 2.4.2.8). Catalysed by hypoxanthine phosphoribosyltransferase: EG342_12565.
Xanthosine 5'-phosphate => Xanthosine. Xanthosine 5'-phosphate + H2O <=> Xanthosine + Orthophosphate (R02719, EC 3.1.3.5). Catalysed by 5'-nucleotidase: EG342_01430, EG342_10625; 5'/3'-nucleotidase: surE.
Xanthosine <=> Xanthine. Xanthosine + Orthophosphate <=> Xanthine + alpha-D-Ribose 1-phosphate (R02297, EC 2.4.2.1). Catalysed by purine-nucleoside phosphorylase: EG342_02110; purine-nucleoside phosphorylase: deoD.
Urea => HCO3- + Ammonia. Urea + 2 H2O <=> HCO3- + 2 Ammonia (R13420, EC 3.5.1.5). Catalysed by urease subunit alpha: ureC (EG342_23310); urease subunit beta: ureB (EG342_23315); urease subunit gamma: ureA (EG342_23320).
GMP => IMP. IMP + Ammonia + NADP+ <=> GMP + NADPH + H+ (R01134, EC 1.7.1.7). Catalysed by GMP reductase: EG342_05450.
Guanine => GMP. GMP + Diphosphate <=> Guanine + 5-Phospho-alpha-D-ribose 1-diphosphate (R01229, EC 2.4.2.8). Catalysed by hypoxanthine phosphoribosyltransferase: EG342_12565.
dGTP => dGMP. dGTP + H2O <=> dGMP + Diphosphate (R01855, EC 3.6.1.-). Catalysed by XTP/dITP diphosphohydrolase: rdgB (EG342_13680).
dGMP <=> Deoxyguanosine. dGMP + H2O <=> Deoxyguanosine + Orthophosphate (R01968, EC 3.1.3.5). Catalysed by 5'-nucleotidase: EG342_01430, EG342_10625; 5'/3'-nucleotidase: surE.
dGMP <=> dGDP. ATP + dGMP <=> ADP + dGDP (R02090, EC 2.7.4.8). Catalysed by guanylate kinase: EG342_01255.
N6-Succino-2-amino-2'-deoxyadenylate => dZMP. N6-Succino-2-amino-2'-deoxyadenylate <=> dZMP + Fumarate (R12851, EC 4.3.2.2). Catalysed by adenylosuccinate lyase: EG342_21300.
dZMP => dZDP. dZMP + ATP <=> dZDP + ADP (R12852, EC 2.7.4.8). Catalysed by guanylate kinase: EG342_01255.
dZDP => dZTP. dZDP + ATP <=> dZTP + ADP (R12853, EC 2.7.4.6). Catalysed by nucleoside-diphosphate kinase: EG342_16150.
Deoxyguanosine <=> Guanine. Deoxyguanosine + Orthophosphate <=> Guanine + 2-Deoxy-D-ribose 1-phosphate (R01969, EC 2.4.2.1). Catalysed by purine-nucleoside phosphorylase: EG342_02110; purine-nucleoside phosphorylase: deoD.
dGTP => Deoxyguanosine. dGTP + H2O <=> Deoxyguanosine + Triphosphate (R01856, EC 3.1.5.1). Catalysed by dGTPase: EG342_20840.
GTP => Guanosine 3'-diphosphate 5'-triphosphate. ATP + GTP <=> AMP + Guanosine 3'-diphosphate 5'-triphosphate (R00429, EC 2.7.6.5). Catalysed by GTP diphosphokinase / guanosine-3',5'-bis(diphosphate) 3'-diphosphatase: EG342_14840.
Guanosine 3'-diphosphate 5'-triphosphate <=> Guanosine 3',5'-bis(diphosphate). Guanosine 3'-diphosphate 5'-triphosphate + H2O <=> Guanosine 3',5'-bis(diphosphate) + Orthophosphate (R03409, EC 3.6.1.11, 3.6.1.40). Catalysed by exopolyphosphatase / guanosine-5'-triphosphate,3'-diphosphate pyrophosphatase: EG342_24850.
Guanosine 3',5'-bis(diphosphate) <=> GDP. Guanosine 3',5'-bis(diphosphate) + H2O <=> GDP + Diphosphate (R00336, EC 3.1.7.2). Catalysed by GTP diphosphokinase / guanosine-3',5'-bis(diphosphate) 3'-diphosphatase: EG342_14840.
IDP <=> ITP. ATP + IDP <=> ADP + ITP (R00722, EC 2.7.4.6). Catalysed by nucleoside-diphosphate kinase: EG342_16150.
ITP => IMP. ITP + H2O <=> IMP + Diphosphate (R00720, EC 3.6.1.66). Catalysed by XTP/dITP diphosphohydrolase: rdgB.
alpha-D-Ribose 1-phosphate <=> D-Ribose 5-phosphate (R01057, EC 5.4.2.2). Catalysed by phosphoglucomutase: EG342_18765.
XTP => Xanthosine 5'-phosphate. XTP + H2O <=> Xanthosine 5'-phosphate + Diphosphate (R02720, EC 3.6.1.66). Catalysed by XTP/dITP diphosphohydrolase: rdgB.
dIDP <=> dITP. ATP + dIDP <=> ADP + dITP (R03530, EC 2.7.4.6). Catalysed by nucleoside-diphosphate kinase: EG342_16150.
dITP => 2'-Deoxyinosine 5'-phosphate. dITP + H2O <=> 2'-Deoxyinosine 5'-phosphate + Diphosphate (R03531, EC 3.6.1.66). Catalysed by XTP/dITP diphosphohydrolase: rdgB.
3'-AMP => Adenosine. 3'-AMP + H2O <=> Adenosine + Orthophosphate (R01562, EC 3.1.3.6). Catalysed by 5'/3'-nucleotidase: surE.
Guanosine 3'-phosphate => Guanosine. Guanosine 3'-phosphate + H2O <=> Guanosine + Orthophosphate (R02148, EC 3.1.3.6). Catalysed by 5'/3'-nucleotidase: surE.
Sulfate => Adenylyl sulfate. ATP + Sulfate <=> Diphosphate + Adenylyl sulfate (R00529, EC 2.7.7.4). Catalysed by sulfate adenylyltransferase subunit 1: EG342_18125; sulfate adenylyltransferase subunit 2: cysD (EG342_18120).

Modules complete in this genome
De novo purine biosynthesis, PRPP + glutamine => IMP (M00048)
Adenine ribonucleotide biosynthesis, IMP => ADP,ATP (M00049)
Guanine ribonucleotide biosynthesis, IMP => GDP,GTP (M00050)
Deoxyribonucleotide biosynthesis, ADP/GDP/CDP/UDP => dATP/dGTP/dCTP/dUTP (M00053)
PRPP biosynthesis, ribose-5P => PRPP (M00005)
